Organism: Hyaloscypha hepaticicola. Proteins placed by automatic annotation (unreviewed entries).

Sub-pathway: AMP from IMP
Step 1 of 2: adenylosuccinate synthase (EC 6.3.4.4). Genes: NA56DRAFT_642831 (A0A2J6QFI1)
  IMP + L-aspartate + GTP = N(6)-(1,2-dicarboxyethyl)-AMP + GDP + phosphate + 2 H(+) [RHEA:15753]
Step 2 of 2: adenylosuccinate lyase (EC 4.3.2.2). Genes: NA56DRAFT_737343 (A0A2J6PHQ2)
  N(6)-(1,2-dicarboxyethyl)-AMP = fumarate + AMP [RHEA:16853]
  (2S)-2-[5-amino-1-(5-phospho-beta-D-ribosyl)imidazole-4-carboxamido]succinate = 5-amino-1-(5-phospho-beta-D-ribosyl)imidazole-4-carboxamide + fumarate [RHEA:23920]

Pathway: AMP biosynthesis via de novo pathway (purine metabolism) in Hyaloscypha hepaticicola.
